Flavonoid biosynthesis in Arachis duranensis

Class: Secondary metabolite biosynthesis. Proteins placed by automatic annotation (unreviewed entries).

Other members. Genes: LOC107467675 (A0A6P4BHE1), LOC107459891 (A0A6P4BYV8), LOC107467674 (A0A6P4C3R3), LOC107470197 (A0A6P4C9J9), LOC107495559 (A0A6P4DQ96), LOC107492994 (A0A6P4DUI6), LOC107467625 (A0A6P5MQK7)
